Pectin degradation in Chitinophaga silvatica

Class: Glycan metabolism. Proteins placed by automatic annotation (unreviewed entries).

Sub-pathway: 2-dehydro-3-deoxy-D-gluconate from pectin
Step 4 of 5: 5-dehydro-4-deoxy-D-glucuronate isomerase (EC 5.3.1.17). Genes: kduI (DVR12_05605, A0A3E1YDU4)
  5-dehydro-4-deoxy-D-glucuronate = 3-deoxy-D-glycero-2,5-hexodiulosonate [RHEA:23896]
